GMP biosynthesis via salvage pathway in Bauldia litoralis

Class: Purine metabolism. Proteins placed by automatic annotation (unreviewed entries).

Sub-pathway: GMP from guanine
Step 1 of 1: hypoxanthine phosphoribosyltransferase (EC 2.4.2.8); xanthine phosphoribosyltransferase (EC 2.4.2.22). Genes: gpt (SAMN02982931_03513, A0A1G6DK14)
  GMP + diphosphate = guanine + 5-phospho-alpha-D-ribose 1-diphosphate [RHEA:25424]
  IMP + diphosphate = hypoxanthine + 5-phospho-alpha-D-ribose 1-diphosphate [RHEA:17973]
  XMP + diphosphate = xanthine + 5-phospho-alpha-D-ribose 1-diphosphate [RHEA:10800]
